Organism: Boletus reticuloceps. Proteins placed by automatic annotation (unreviewed entries).

Other members. Genes: JVT61DRAFT_4493 (A0A8I3A939)

Pathway: carnitine biosynthesis (amine and polyamine biosynthesis) in Boletus reticuloceps.
